Organism: Trichoderma atroviride IMI 206040. Proteins placed by automatic annotation (unreviewed entries).

Member: very-long-chain (3R)-3-hydroxyacyl-CoA dehydratase (EC 4.2.1.134). Genes: TRIATDRAFT_31245 (G9P4C4)
  a very-long-chain (3R)-3-hydroxyacyl-CoA = a very-long-chain (2E)-enoyl-CoA + H2O [RHEA:45812]
Member: very-long-chain 3-oxoacyl-CoA reductase (EC 1.1.1.330). Genes: TRIATDRAFT_139809 (G9NTA3)
  a very-long-chain (3R)-3-hydroxyacyl-CoA + NADP(+) = a very-long-chain 3-oxoacyl-CoA + NADPH + H(+) [RHEA:48680]

Pathway: fatty acid biosynthesis (lipid metabolism) in Trichoderma atroviride IMI 206040.
